7,8-dihydroneopterin triphosphate biosynthesis in Aquamicrobium lusatiense

Class: Cofactor biosynthesis. Proteins placed by automatic annotation (unreviewed entries).

Sub-pathway: 7,8-dihydroneopterin triphosphate from GTP
Step 1 of 1: GTP cyclohydrolase I (EC 3.5.4.16). Genes: folE (HNR59_001969, A0A7W9S2C9)
  GTP + H2O = 7,8-dihydroneopterin 3'-triphosphate + formate + H(+) [RHEA:17473]
